Organism: Vicingus serpentipes. Proteins placed by automatic annotation (unreviewed entries).

Sub-pathway: protoheme from protoporphyrin-IX
Step 1 of 1: protoporphyrin ferrochelatase (EC 4.98.1.1); coproporphyrin ferrochelatase (EC 4.99.1.9). Genes: hemH (FRY74_06675, A0A5C6RT33)
  heme b + 2 H(+) = protoporphyrin IX + Fe(2+) [RHEA:22584]
  Fe-coproporphyrin III + 2 H(+) = coproporphyrin III + Fe(2+) [RHEA:49572]

Pathway: protoheme biosynthesis (porphyrin-containing compound metabolism) in Vicingus serpentipes.
